A KEGG organism pathway
Organism: Microbacterium caowuchunii (Prokaryotes > Bacteria > Actinomycetota > Microbacterium)
Genes are placed on KEGG's reference pathway by orthology. The organism may not use every step.

Genes
- F6J84_12120: DUF1211 domain-containing protein [K24915]
- F6J84_08760: alpha-L-fucosidase [K01206; EC 3.2.1.51]
- F6J84_11825: family 20 glycosylhydrolase [K12373; EC 3.2.1.52]

This pathway is Lysosome - Microbacterium caowuchunii.
KEGG pathway mcaw04142
Class: Cellular Processes > Transport and catabolism
